Pathway: Alanine, aspartate and glutamate metabolism - Danio aesculapii (panther danio)
KEGG pathway daes00250
Organism: Danio aesculapii (panther danio) (Eukaryotes > Animals > Fishes > Cypriniformes)
Genes are placed on KEGG's reference pathway by orthology. The organism may not use every step.
Only part of this genome's gene assignments is listed here.
Class: Metabolism > Amino acid metabolism

GABA (gamma-Aminobutyrate) shunt (module M00027, partly present):
(1) L-Glutamate => 4-Aminobutanoate. L-Glutamate <=> 4-Aminobutanoate + CO2 (R00261, EC 4.1.1.15). Catalysed by glutamate decarboxylase: gad2 (130218557), gad1b (130230393), gad1a (130234970), gad3 (130244238).
(2) 4-Aminobutanoate <=> Succinate semialdehyde. Reaction R01648 or R10178.
(3) Succinate semialdehyde => Succinate. Succinate semialdehyde + NAD+ + H2O <=> Succinate + NADH + H+ (R00713, EC 1.2.1.24). Catalysed by succinate-semialdehyde dehydrogenase: aldh5a1 (130243010).

Further reactions:
  L-Glutamate <=> Ammonia + 2-Oxoglutarate. L-Glutamate + NAD+ + H2O <=> 2-Oxoglutarate + Ammonia + NADH + H+ (R00243, EC 1.4.1.3). Catalysed by glutamate dehydrogenase (NAD(P)+): glud1b (130238160), glud1a (130239533).
  L-Glutamate <=> Ammonia + 2-Oxoglutarate. L-Glutamate + NADP+ + H2O <=> 2-Oxoglutarate + Ammonia + NADPH + H+ (R00248, EC 1.4.1.3). Catalysed by glutamate dehydrogenase (NAD(P)+): glud1b, glud1a.
  L-Glutamate => L-Glutamine. ATP + L-Glutamate + Ammonia <=> ADP + Orthophosphate + L-Glutamine (R00253, EC 6.3.1.2). Catalysed by glutamine synthetase: 130215047, glulb (130230686), glula (130241497).
  L-Glutamine => Ammonia + L-Glutamate. L-Glutamine + H2O <=> L-Glutamate + Ammonia (R00256, EC 3.5.1.2, 6.3.5.5). Catalysed by glutaminase: gls2b (130215486), glsa (130215825), glsl (130219274), gls2a (130233603), glsb (130235261); carbamoyl-phosphate synthase / aspartate carbamoyltransferase / dihydroorotase: cad (130247396).
  L-Glutamine => Carbamoyl phosphate. 2 ATP + L-Glutamine + HCO3- + H2O <=> 2 ADP + Orthophosphate + L-Glutamate + Carbamoyl phosphate (R00575, EC 6.3.5.5). Catalysed by carbamoyl-phosphate synthase / aspartate carbamoyltransferase / dihydroorotase: cad.
  2-Oxoglutaramate => 2-Oxoglutarate. 2-Oxoglutaramate + H2O <=> 2-Oxoglutarate + Ammonia (R00269, EC 3.5.1.3). Catalysed by omega-amidase: nit2 (130230156).
  L-Glutamine => D-Glucosamine 6-phosphate. L-Glutamine + D-Fructose 6-phosphate <=> L-Glutamate + D-Glucosamine 6-phosphate (R00768, EC 2.6.1.16). Catalysed by glutamine---fructose-6-phosphate transaminase (isomerizing): gfpt2 (130214309), gfpt1 (130233146).
  L-Glutamine => 5-Phosphoribosylamine. 5-Phosphoribosylamine + Diphosphate + L-Glutamate <=> L-Glutamine + 5-Phospho-alpha-D-ribose 1-diphosphate + H2O (R01072, EC 2.4.2.14). Catalysed by amidophosphoribosyltransferase: ppat (130213730).
  L-Alanine => Pyruvate. L-Alanine + Glyoxylate <=> Pyruvate + Glycine (R00369, EC 2.6.1.44). Catalysed by alanine-glyoxylate transaminase / (R)-3-amino-2-methylpropionate-pyruvate transaminase: agxt2 (130215144); alanine-glyoxylate transaminase / serine-glyoxylate transaminase / serine-pyruvate transaminase: agxta (130230767), agxtb (130242879).
  2-Oxosuccinamate => Oxaloacetate. 2-Oxosuccinamate + H2O <=> Oxaloacetate + Ammonia (R00348, EC 3.5.1.3). Catalysed by omega-amidase: nit2.
  L-Aspartate <=> Oxaloacetate. L-Aspartate + 2-Oxoglutarate <=> Oxaloacetate + L-Glutamate (R00355, EC 2.6.1.1). Catalysed by aspartate aminotransferase, mitochondrial: got2b (130232292), 130245380, got2a (130245652).
  L-Aspartate => Oxaloacetate. L-Aspartate + H2O + Oxygen <=> Oxaloacetate + Ammonia + Hydrogen peroxide (R00357, EC 1.4.3.2). Catalysed by L-amino-acid oxidase: il4i1 (130241790).
  D-Aspartate => Oxaloacetate. D-Aspartate + H2O + Oxygen <=> Oxaloacetate + Ammonia + Hydrogen peroxide (R00359, EC 1.4.3.1). Catalysed by D-aspartate oxidase: ddo (130244973).
  L-Asparagine => L-Aspartate. L-Asparagine + H2O <=> L-Aspartate + Ammonia (R00485, EC 3.5.1.1). Catalysed by L-asparaginase / beta-aspartyl-peptidase: si:dkey-103j14.5 (130239643), asrgl1 (130240150).
  L-Aspartate => N-Acetyl-L-aspartate. Acetyl-CoA + L-Aspartate <=> CoA + N-Acetyl-L-aspartate (R00487, EC 2.3.1.17). Catalysed by aspartate N-acetyltransferase: aspnat (130231862).
  L-Aspartate <=> L-Asparagine. ATP + L-Aspartate + L-Glutamine + H2O <=> AMP + Diphosphate + L-Asparagine + L-Glutamate (R00578, EC 6.3.5.4). Catalysed by asparagine synthase (glutamine-hydrolysing): asns (130247171).
  L-Aspartate => N6-(1,2-Dicarboxyethyl)-AMP. GTP + IMP + L-Aspartate <=> GDP + Orthophosphate + N6-(1,2-Dicarboxyethyl)-AMP (R01135, EC 6.3.4.4). Catalysed by adenylosuccinate synthase: adss2l (130214864), adss2 (130239319), adss1 (130244287).
  N6-(1,2-Dicarboxyethyl)-AMP => Fumarate. N6-(1,2-Dicarboxyethyl)-AMP <=> Fumarate + AMP (R01083, EC 4.3.2.2). Catalysed by adenylosuccinate lyase: adsl (130221090).
  L-Aspartate => N-Carbamoyl-L-aspartate. Carbamoyl phosphate + L-Aspartate <=> Orthophosphate + N-Carbamoyl-L-aspartate (R01397, EC 2.1.3.2). Catalysed by carbamoyl-phosphate synthase / aspartate carbamoyltransferase / dihydroorotase: cad.
  L-Aspartate => N-(L-Arginino)succinate. ATP + L-Citrulline + L-Aspartate <=> AMP + Diphosphate + N-(L-Arginino)succinate (R01954, EC 6.3.4.5). Catalysed by argininosuccinate synthase: ass1 (130228758).
  N-(L-Arginino)succinate => Fumarate. N-(L-Arginino)succinate <=> Fumarate + L-Arginine (R01086, EC 4.3.2.1). Catalysed by argininosuccinate lyase: asl (130215115).
